A KEGG organism pathway
Organism: Flavobacterium oryzagri (Prokaryotes > Bacteria > Bacteroidota > Flavobacterium)
Genes are placed on KEGG's reference pathway by orthology. The organism may not use every step.
Only part of this genome's gene assignments is listed here.

## Reaction sequence 1
1. Dimethylallyl diphosphate + Isopentenyl diphosphate => Geranyl diphosphate. Dimethylallyl diphosphate + Isopentenyl diphosphate <=> Diphosphate + Geranyl diphosphate (R01658, EC 2.5.1.1). Catalysed by geranylgeranyl diphosphate synthase, type II: SCB73_08075.
2. Geranyl diphosphate + Isopentenyl diphosphate => trans,trans-Farnesyl diphosphate. Geranyl diphosphate + Isopentenyl diphosphate <=> Diphosphate + trans,trans-Farnesyl diphosphate (R02003, EC 2.5.1.10). Catalysed by geranylgeranyl diphosphate synthase, type II: SCB73_08075.
3. trans,trans-Farnesyl diphosphate + Isopentenyl diphosphate => Geranylgeranyl diphosphate. trans,trans-Farnesyl diphosphate + Isopentenyl diphosphate <=> Diphosphate + Geranylgeranyl diphosphate (R02061, EC 2.5.1.29). Catalysed by geranylgeranyl diphosphate synthase, type II: SCB73_08075.

The pathway described above: Terpenoid backbone biosynthesis - Flavobacterium oryzagri
KEGG pathway flk00900
Class: Metabolism > Metabolism of terpenoids and polyketides

Terpenoids, also known as isoprenoids, are a large class of natural products consisting of isoprene (C5) units. There are two biosynthetic pathways, the mevalonate pathway and the non-mevalonate pathway or the MEP/DOXP pathway, for the terpenoid building blocks: isopentenyl diphosphate (IPP) and dimethylallyl diphosphate (DMAPP). The action of prenyltransferases then generates higher-order building blocks: geranyl diphosphate (GPP), farsenyl diphosphate (FPP), and geranylgeranyl diphosphate (GGPP), which are the precursors of monoterpenoids (C10), sesquiterpenoids (C15), and diterpenoids (C20), respectively. Condensation of these building blocks gives rise to the precursors of sterols (C30) and carotenoids (C40). The MEP/DOXP pathway is absent in higher animals and fungi, but in green plants the MEP/DOXP and mevalonate pathways co-exist in separate cellular compartments. The MEP/DOXP pathway, operating in the plastids, is responsible for the formation of essential oil monoterpenes and linalyl acetate, some sesquiterpenes, diterpenes, and carotenoids and phytol. The mevalonate pathway, operating in the cytosol, gives rise to triterpenes, sterols, and most sesquiterpenes.
